Gluconeogenesis in Taphrina deformans PYCC 5710

Class: Carbohydrate biosynthesis. Proteins placed by automatic annotation (unreviewed entries).

Member: triose-phosphate isomerase (EC 5.3.1.1). Genes: TAPDE_000799 (R4X748)
  D-glyceraldehyde 3-phosphate = dihydroxyacetone phosphate [RHEA:18585]
Member: phosphoenolpyruvate carboxykinase (ATP) (EC 4.1.1.49). Genes: TAPDE_002873 (R4XAZ1)
  oxaloacetate + ATP = phosphoenolpyruvate + ADP + CO2 [RHEA:18617]
